Organism: Malus domestica
Source: MapMan bin assignment (PLAZA 5.0)

Component COP1 (4):
MD06G1037700, MD10G1328500, MD15G1405100, MD16G1272200

Regulator component SPA (5):
MD01G1076400, MD06G1101400, MD07G1145300, MD11G1247500, MD14G1121100

MapMan bin: External stimuli response > light > red/far red light > substrate adaptor module of CUL4-DDB1 ubiquitin ligase complex
Identifier: 26.1.1.3
Parent bin: External stimuli response > light > red/far red light
Child terms with annotated genes: External stimuli response > light > red/far red light > substrate adaptor module of CUL4-DDB1 ubiquitin ligase complex > component COP1 (4); External stimuli response > light > red/far red light > substrate adaptor module of CUL4-DDB1 ubiquitin ligase complex > regulator component SPA (5)
